Organism: Homo sapiens

Predicted complexes listed under this subunit:
- KCTD21, [this subunit], KLHL14 [hu.MAP]

Subunit: KLHL26